A KEGG organism pathway
Organism: Borrelia lusitaniae (Prokaryotes > Bacteria > Spirochaetota > Borreliella)
Projected from a reference pathway through KEGG orthologs, so not all of it need apply to this organism.

## Genes
* fliE (QIA24_02155): flagellar hook-basal body complex protein FliE [K02408]
* fliF (QIA24_02150): flagellar basal-body MS-ring/collar protein FliF [K02409]
* QIA24_01800: flagellar motor switch protein FliG [K02410]
* fliG (QIA24_02145): flagellar motor switch protein FliG [K02410]
* fliH (QIA24_02140): flagellar assembly protein FliH [K02411]
* fliI (QIA24_02135): flagellar protein export ATPase FliI [K02412; EC 7.4.2.8]
* fliL (QIA24_02090): flagellar basal body-associated protein FliL [K02415]
* fliM (QIA24_02085): flagellar motor switch protein FliM [K02416]
* fliN (QIA24_02080): flagellar motor switch protein FliN [K02417]
* QIA24_02075: flagella biosynthesis regulatory protein FliZ [K02418]
* fliP (QIA24_02070): flagellar type III secretion system pore protein FliP [K02419]
* fliQ (QIA24_02065): flagellar biosynthesis protein FliQ [K02420]
* fliR (QIA24_02060): flagellar biosynthetic protein FliR [K02421]
* flhA (QIA24_02050): flagellar biosynthesis protein FlhA [K02400]
* flhB (QIA24_02055): flagellar biosynthesis protein FlhB [K02401]
* flgB (QIA24_02165): flagellar basal body rod protein FlgB [K02387]
* flgC (QIA24_02160): flagellar basal body rod protein FlgC [K02388]
* flgD (QIA24_02115): flagellar hook assembly protein FlgD [K02389]
* flgE (QIA24_02110): flagellar hook protein FlgE [K02390]
* QIA24_04620: flagellar hook-basal body protein [K02391]
* flgG (QIA24_04615): flagellar basal-body rod protein FlgG [K02392]
* QIA24_04600: rod-binding protein [K02395]
* flgK (QIA24_01585): flagellar hook-associated protein FlgK [K02396]
* QIA24_01590: flagellar hook-associated protein 3 [K02397]
* flaB (QIA24_01425): flagellin FlaB [K02406]
* fliD (QIA24_01430): flagellar filament capping protein FliD [K02407]
* fliS (QIA24_03440): flagellar export chaperone FliS [K02422]
* QIA24_02100: motility protein A [K02556]
* motB (QIA24_02095): flagellar motor protein MotB [K02557]
* rpoD (QIA24_04290): RNA polymerase sigma factor RpoD [K03086]
* rpoN (QIA24_02935): RNA polymerase factor sigma-54 [K03092]

The pathway described above: Flagellar assembly - Borrelia lusitaniae
KEGG pathway blus02040
Class: Cellular Processes > Cell motility
